3,4-dihydroxybenzoate biosynthesis in Streptomyces chromofuscus

Class: Aromatic compound metabolism. Proteins placed by automatic annotation (unreviewed entries).

Sub-pathway: 3,4-dihydroxybenzoate from 3-dehydroquinate
Step 2 of 2: 3-dehydroshikimate dehydratase (EC 4.2.1.118). Genes: IPT68_31140 (A0A7M2T825)
  3-dehydroshikimate = 3,4-dihydroxybenzoate + H2O [RHEA:24848]
